Organism: Mus musculus (translated from human by orthology)

Regulation collected from pathway and interaction resources:
1. Phosphorylation at Ser37 by Cdk1 [HPRD, PhosphoSite, SIGNOR, phosphoELM; PMID 10769027, 16964243, 18669648, 18691976, 19007248, 19691289, 20068231, 9753325]

Target: Golga2
Identifier: Q921M4
Protein name: Golgin subfamily A member 2